AGORA2 Dorea longicatena ERR1204063, a genome-scale metabolic model of Dorea longicatena ERR1204063: subsystems with one or two reactions

Fatty acid oxidation
- acyl carrier protein + Acetyl-CoA ⇌ Acetyl-ACP + Coenzyme A in the cytosol. Acetyl Coenzyme A Acp Transacylase (EC 2.3.1.38), encoded by ERR1204063.contigs.RAST.CDS.2745 and ERR1204063.contigs.RAST.CDS.2750.
- acyl carrier protein + Malonyl-CoA ⇌ Coenzyme A + Malonyl-[acyl-carrier protein] in the cytosol. Malonyl Coenzyme A-Acp Transacylase (EC 2.3.1.85), encoded by ERR1204063.contigs.RAST.CDS.2747.

Glutathione metabolism
- L-cysteinylglycine + Water → L-cysteine + Glycine in the cytosol. Alanyl Aminopeptidase (Cys-Gly) (EC 3.4.11.1, 3.4.11.2, 3.4.11.23, 3.4.13.-, 3.4.13.18), encoded by (ERR1204063.contigs.RAST.CDS.1190 or ERR1204063.contigs.RAST.CDS.922) or (ERR1204063.contigs.RAST.CDS.751 or ERR1204063.contigs.RAST.CDS.2840) or (ERR1204063.contigs.RAST.CDS.2314 or ERR1204063.contigs.RAST.CDS.1267).
- L-cysteinylglycine + L-glutamate → Reduced glutathione + Water in the cytosol. Gamma-glutamyltransferase (EC 2.3.2.2), no gene assigned.

Ascorbate and aldarate metabolism
- L-ascorbate-6-phosphate + Water → 3-keto-L-gulonate-6-phosphate + proton in the cytosol. L-ascorbate 6-phosphate lactonase (EC 3.1.1.-), encoded by ERR1204063.contigs.RAST.CDS.1113.

Benzoate degradation
- 2-Carboxy-2,5-dihydro-5-oxofuran-2-acetate + proton → 5-Oxo-4,5-dihydrofuran-2-acetate + Carbon dioxide in the cytosol. 4-carboxymuconolactone decarboxylase (EC 4.1.1.44), encoded by ERR1204063.contigs.RAST.CDS.777.

Heme synthesis
- Coproporphyrinogen III + 2 proton + O2 → 2 Carbon dioxide + 2 Water + Protoporphyrinogen IX in the cytosol. Coproporphyrinogen Oxidase (O2 Required) (EC 1.3.3.3), encoded by ERR1204063.contigs.RAST.CDS.823.

Nucleotide sugar metabolism
- dTTP + D-Glucose 1-phosphate + proton → dTDP-glucose(2-) + Diphosphate in the cytosol. Glucose-1-Phosphate Thymidylyltransferase (EC 2.7.7.24), encoded by ERR1204063.contigs.RAST.CDS.1804.
- dTDP-glucose(2-) → dTDP-4-dehydro-6-deoxy-alpha-D-glucose(2-) + Water in the cytosol. DTDPglucose 4, 6-Dehydratase (EC 4.2.1.46), encoded by ERR1204063.contigs.RAST.CDS.1805 or ERR1204063.contigs.RAST.CDS.1785.

Lipopolysaccharide biosynthesis
- hydrogenphosphate + Sucrose ⇌ D-Fructose + D-Glucose 1-phosphate in the cytosol. Glucosyltransferase IV, reversible (EC 2.4.1.-), encoded by ERR1204063.contigs.RAST.CDS.675 or ERR1204063.contigs.RAST.CDS.674.
- dTDP-4-dehydro-6-deoxy-L-mannose(2-) + proton + Nicotinamide adenine dinucleotide phosphate - reduced ⇌ dTDP-L-rhamnose + Nicotinamide adenine dinucleotide phosphate in the cytosol. dTDP-4-dehydrorhamnose reductase, reversible (EC 1.1.1.133), encoded by ERR1204063.contigs.RAST.CDS.1806 or ERR1204063.contigs.RAST.CDS.2299.

tRNA Charging
- ATP + L-glutamate + tRNA (Glu) → AMP + L-Glutamyl-tRNA(Glu) + Diphosphate in the cytosol. Glutamyl-tRNA synthetase (EC 6.1.1.17), encoded by ERR1204063.contigs.RAST.CDS.1412.

Tetrahydrobiopterin metabolism
- GTP + Water → 7,8-dihydroneopterin 3-triphosphate(4-) + Formate + proton in the cytosol. GTP Cyclohydrolase I (EC 3.5.4.16), encoded by ERR1204063.contigs.RAST.CDS.2889.

Squalene and cholesterol synthesis
- Isopentenyl diphosphate ⇌ Dimethylallyl diphosphate in the cytosol. Isopentenyl-Diphosphate D-Isomerase (EC 5.3.3.2), encoded by ERR1204063.contigs.RAST.CDS.2319.

Oxidative phosphorylation
- Water + Diphosphate → proton + 2 hydrogenphosphate in the cytosol. Inorganic Diphosphatase (EC 3.6.1.1), encoded by ERR1204063.contigs.RAST.CDS.1253.

Others
- Nicotinamide adenine dinucleotide phosphate + Protein dithiol ⇌ proton + Nicotinamide adenine dinucleotide phosphate - reduced + Protein disulfide in the cytosol. NADPH protein-disulfide oxidoreductase, encoded by ERR1204063.contigs.RAST.CDS.517.

Lipoate metabolism
- ATP + Lipoate ⇌ lipoyl-AMP(1-) + Diphosphate in the cytosol. RE1944 (EC 2.3.1.65), encoded by ERR1204063.contigs.RAST.CDS.144.

Selenoamino acid metabolism
- ATP + Water + Selenide → AMP + hydrogenphosphate + Selenophosphate in the cytosol. Selenophosphate Synthase (EC 2.7.9.3), encoded by ERR1204063.contigs.RAST.CDS.877.

Naphthalene degradation
- Naphthyl-2-methyl-succinic acid + Succinyl-CoA ⇌ Naphthyl-2-methyl-succinyl-CoA + Succinate in the cytosol. Acetyl-CoA:acetoacetyl-CoA transferase, alpha subunit (EC 2.8.3.8) (EC 2.8.3.-), encoded by unknown gene and ERR1204063.contigs.RAST.CDS.1306.

ROS detoxification
- 2 proton + 2 superoxide → Hydrogen peroxide + O2 in the cytosol. Superoxide Dismutase (EC 1.15.1.1), encoded by ERR1204063.contigs.RAST.CDS.2103.
- Hydrogen peroxide + Reduced thioredoxin → 2 Water + Oxidized thioredoxin in the cytosol. hydrogen peroxide reductase (thioredoxin) (EC 1.11.1.7), encoded by ERR1204063.contigs.RAST.CDS.2002 or ERR1204063.contigs.RAST.CDS.1217 or ERR1204063.contigs.RAST.CDS.1877 or ERR1204063.contigs.RAST.CDS.1528.

Sulfur metabolism
- proton + Nicotinamide adenine dinucleotide phosphate - reduced + Oxidized thioredoxin ⇌ Nicotinamide adenine dinucleotide phosphate + Reduced thioredoxin in the cytosol. Thioredoxin reductase (EC 1.8.1.9), encoded by ERR1204063.contigs.RAST.CDS.1594 or ERR1204063.contigs.RAST.CDS.1218.